# DNA damage response > nucleotide excision repair (NER) > multi-functional TFIIh complex > CAK kinase module > cyclin subunit

Organism: Miscanthus sinensis
Source: MapMan bin assignment (PLAZA 5.0)

Genes assigned to this bin (2):
- Misin01G077700
- Misin02G077400

Identifier: 14.6.3.1.2
Parent bin: DNA damage response > nucleotide excision repair (NER) > multi-functional TFIIh complex > CAK kinase module
